A KEGG organism pathway
Organism: Borreliella sinica (Prokaryotes > Bacteria > Spirochaetota > Borreliella)
Projected from a reference pathway through KEGG orthologs, so not all of it need apply to this organism.
Only part of this genome's gene assignments is listed here.

Reactions
* D-Fructose 6-phosphate <=> D-Mannose 6-phosphate. D-Mannose 6-phosphate <=> D-Fructose 6-phosphate (R00772, EC 5.3.1.8). Catalysed by mannose-6-phosphate isomerase: manA (QIA41_02260).
* D-Fructose 1,6-bisphosphate <=> D-Glyceraldehyde 3-phosphate. D-Fructose 1,6-bisphosphate <=> Glycerone phosphate + D-Glyceraldehyde 3-phosphate (R01068, EC 4.1.2.13). Catalysed by fructose-bisphosphate aldolase, class II: fbaA (QIA41_02060).
* D-Glyceraldehyde 3-phosphate <=> Glycerone phosphate (R01015, EC 5.3.1.1). Catalysed by triosephosphate isomerase (TIM): tpiA (QIA41_04005).
* D-Fructose 1-phosphate <=> Glycerone phosphate + D-Glyceraldehyde (R02568, EC 4.1.2.13). Catalysed by fructose-bisphosphate aldolase, class II: fbaA.
* D-Fructose 1-phosphate => D-Fructose 1,6-bisphosphate. ATP + D-Fructose 1-phosphate <=> ADP + D-Fructose 1,6-bisphosphate (R13203, EC 2.7.1.56). Catalysed by 1-phosphofructokinase: pfkB (QIA41_01095).

Name of this pathway: Fructose and mannose metabolism - Borreliella sinica
KEGG pathway bsin00051
Class: Metabolism > Carbohydrate metabolism
